L-alanine biosynthesis II

Organism: Zea mays CML322
Source: MaizeGDB_E2P2_CML322 E2P2 pathway table (computationally predicted pathway/genome database)

Identifier: ALANINE-SYN2-PWY
Pathway class: L-alanine Biosynthesis
Evidence in the reference record: experimental

Summary (from the reference record of this pathway):
Not much was known about alanine metabolism in plants until fairly recently. It has been shown that alanine is produced in large amounts and becomes one of the most abundant amino acids in plant roots under hypoxic conditions, and that alanine concentration decreases after the plants were returned to normal oxygen conditions. It is hypothesized that during hypoxia, alanine production maybe an effective mechanism used by plants to conserve nitrogen and carbon atoms that otherwise would be lost by anaerobic fermentation. Upon return to normal oxygen conditions, alanine degradation releases the stored nitrogen and carbon pools. alanine:oxoglutarate aminotransferase (AOAT) catalyzes a reversible reaction that is involved in both biosynthesis and degradation of alanine. The Arabidopsis genome has a gene family of four AOAT genes. Two of them, AOAT1 and AOAT2 (GGAT1 and GGAT2, respectively) were shown, by in vitro assay using recombinant proteins, have four aminotransferase activities, namely glutamate:glyoxylate aminotransferase, alanine:glyoxylate aminotransferase, glutamate:pyruvate aminotransferase and AOAT. The two recombinant proteins exhibited very similar Km values towards amino acid substrates glutamate and alanine, as well as the oxoacid substrates glyoxylate, pyruvate and 2-oxoglutarate. Among the four enzyme activities, glutamate:glyoxylate aminotransferase and alanine:glyoxylate aminotransferase activities were most drastically reduced in the AOAT1 knock-out plants indicating AOAT1 is primarily involved in photorespiration. In agreement with this, the enzyme is located in peroxisomes. AOAT3 (AlaAT2) is predicted located in the mitochondrion. AOAT4 (AlaAT1) is located in the cytosol. Expression of these genes is induced under hypoxic conditions. Comparison of the AOAT4 knock-out mutants with wild type plants for alanine concentration changes over hypoxic stress and the subsequent recovery indicated that AOAT4 is primarily involved in alanine breakdown during recovery from low oxygen stress. Alanine biosynthesis under hypoxia does not require AOAT4 activity. The in vivo role of AOAT2 and AOAT3 is not clear. And it is not clear which AOAT contributes to alanine biosynthesis.

Reaction steps:
1. pyruvate + L-glutamate <=> L-alanine + 2-oxoglutarate (EC 2.6.1.2; ALANINE-AMINOTRANSFERASE-RXN)
   enzyme: alanine transaminase, encoded by Zm00025ab029270, Zm00025ab050230, Zm00025ab087570, Zm00025ab113070, Zm00025ab121510, Zm00025ab232300, Zm00025ab232310, Zm00025ab256690, Zm00025ab291170, Zm00025ab309560, Zm00025ab325820, Zm00025ab333660, Zm00025ab339930

Genes (13): Zm00025ab029270, Zm00025ab050230, Zm00025ab087570, Zm00025ab113070, Zm00025ab121510, Zm00025ab232300, Zm00025ab232310, Zm00025ab256690, Zm00025ab291170, Zm00025ab309560, Zm00025ab325820, Zm00025ab333660, Zm00025ab339930
